Glyoxylate and dicarboxylate metabolism - Acinetobacter defluvii
KEGG pathway adv00630
Organism: Acinetobacter defluvii (Prokaryotes > Bacteria > other Gammaproteobacteria > Acinetobacter)
Projected from a reference pathway through KEGG orthologs, so not all of it need apply to this organism.
Class: Metabolism > Carbohydrate metabolism

[Glyoxylate cycle (module M00012, complete in this genome)]
Step 1: Acetyl-CoA + Oxaloacetate <=> Citrate. Citrate + CoA <=> Acetyl-CoA + H2O + Oxaloacetate (R00351, EC 2.3.3.1, 2.3.3.5). Catalysed by citrate synthase: gltA (DJ533_06690); 2-methylcitrate synthase: prpC (DJ533_08350).
Step 2: Citrate <=> cis-Aconitate. Citrate <=> cis-Aconitate + H2O (R01325, EC 4.2.1.3). Catalysed by aconitate hydratase 2 / 2-methylisocitrate dehydratase: DJ533_08050; aconitate hydratase A / 2-methylisocitrate dehydratase: acnA (DJ533_16295).
Step 3: cis-Aconitate <=> Isocitrate. Isocitrate <=> cis-Aconitate + H2O (R01900, EC 4.2.1.3). Catalysed by aconitate hydratase 2 / 2-methylisocitrate dehydratase: DJ533_08050; aconitate hydratase A / 2-methylisocitrate dehydratase: acnA.
Step 4: Isocitrate => Glyoxylate. Isocitrate <=> Succinate + Glyoxylate (R00479, EC 4.1.3.1). Catalysed by isocitrate/methylisocitrate lyase: DJ533_13315.
Step 5: Acetyl-CoA + Glyoxylate <=> (S)-Malate. (S)-Malate + CoA <=> Acetyl-CoA + H2O + Glyoxylate (R00472, EC 2.3.3.9). Catalysed by malate synthase: DJ533_11415.
Step 6: (S)-Malate <=> Oxaloacetate. (S)-Malate + NAD+ <=> Oxaloacetate + NADH + H+ (R00342, EC 1.1.1.37). Catalysed by malate dehydrogenase: DJ533_05255.

[Further reactions]
Acetyl-CoA => Acetoacetyl-CoA. 2 Acetyl-CoA <=> CoA + Acetoacetyl-CoA (R00238, EC 2.3.1.9). Catalysed by acetyl-CoA C-acetyltransferase: DJ533_05775, DJ533_08795, DJ533_10235, DJ533_15445.
2-Phosphoglycolate => Glycolate. 2-Phosphoglycolate + H2O <=> Glycolate + Orthophosphate (R01334, EC 3.1.3.18). Catalysed by phosphoglycolate phosphatase: DJ533_04355, DJ533_15055, DJ533_16975.
Hydrogen peroxide => Oxygen. 2 Hydrogen peroxide <=> Oxygen + 2 H2O (R00009, EC 1.11.1.6). Catalysed by catalase: DJ533_16875.
Glycine => L-Serine. 5,10-Methylenetetrahydrofolate + Glycine + H2O <=> Tetrahydrofolate + L-Serine (R00945, EC 2.1.2.1). Catalysed by glycine hydroxymethyltransferase: DJ533_13355.
Hydroxypyruvate => D-Glycerate. D-Glycerate + NAD+ <=> Hydroxypyruvate + NADH + H+ (R01388, EC 1.1.1.29, 1.1.1.81). Catalysed by glycerate dehydrogenase: DJ533_17090; glyoxylate/hydroxypyruvate/2-ketogluconate reductase: DJ533_11740.
Hydroxypyruvate => D-Glycerate. D-Glycerate + NADP+ <=> Hydroxypyruvate + NADPH + H+ (R01392, EC 1.1.1.79, 1.1.1.81). Catalysed by glyoxylate/hydroxypyruvate/2-ketogluconate reductase: DJ533_11740.
Glycine => Ammonia. Glycine + Tetrahydrofolate + NAD+ <=> 5,10-Methylenetetrahydrofolate + Ammonia + CO2 + NADH + H+ (R01221, EC 1.4.1.27). Catalysed by dihydrolipoyl dehydrogenase: lpdA (DJ533_06725), DJ533_15925; glycine cleavage system H protein: gcvH (DJ533_10375).
Glycolate <=> Glyoxylate. Glycolate + NADP+ <=> Glyoxylate + NADPH + H+ (R00465, EC 1.1.1.79). Catalysed by glyoxylate/hydroxypyruvate/2-ketogluconate reductase: DJ533_11740.
Glycolate <=> Glyoxylate. Glycolate + NAD+ <=> Glyoxylate + NADH + H+ (R00717, EC 1.1.1.29). Catalysed by glycerate dehydrogenase: DJ533_17090.
L-Glutamate => L-Glutamine. ATP + L-Glutamate + Ammonia <=> ADP + Orthophosphate + L-Glutamine (R00253, EC 6.3.1.2). Catalysed by glutamine synthetase: glnA (DJ533_08235).
Hydroxypyruvate <=> 2-Hydroxy-3-oxopropanoate (R01394, EC 5.3.1.22). Catalysed by hydroxypyruvate isomerase: DJ533_15825.
D-Glycerate => 2-Phospho-D-glycerate. D-Glycerate + ATP <=> 2-Phospho-D-glycerate + ADP (R08572, EC 2.7.1.165). Catalysed by glycerate 2-kinase: DJ533_16635.
Acetate => Acetyl-CoA. ATP + Acetate + CoA <=> AMP + Diphosphate + Acetyl-CoA (R00235, EC 6.2.1.1). Catalysed by acetyl-CoA synthetase: acs (DJ533_03415), DJ533_07910, DJ533_09275.
N-Formylderivatives => Formate. 10-Formyltetrahydrofolate + H2O <=> Formate + Tetrahydrofolate (R00944, EC 3.5.1.10). Catalysed by formyltetrahydrofolate deformylase: purU (DJ533_16565).

[Modules complete in this genome]
Glyoxylate cycle (M00012)
